Protoporphyrin-IX biosynthesis in Novosphingobium chloroacetimidivorans

Class: Porphyrin-containing compound metabolism. Proteins placed by automatic annotation (unreviewed entries).

Sub-pathway: 5-aminolevulinate from glycine
Step 1 of 1: 5-aminolevulinate synthase (EC 2.3.1.37). Genes: HNO88_000379 (A0A7W7K6F2)
  succinyl-CoA + glycine + H(+) = 5-aminolevulinate + CO2 + CoA [RHEA:12921]

Sub-pathway: coproporphyrinogen-III from 5-aminolevulinate
Step 1 of 4: porphobilinogen synthase (EC 4.2.1.24). Genes: HNO88_001196 (A0A7W7K7W6)
  2 5-aminolevulinate = porphobilinogen + 2 H2O + H(+) [RHEA:24064]
Step 2 of 4: hydroxymethylbilane synthase (EC 2.5.1.61). Genes: hemC (HNO88_000980, A0A7W7K7H9)
  4 porphobilinogen + H2O = hydroxymethylbilane + 4 NH4(+) [RHEA:13185]
Step 4 of 4: uroporphyrinogen decarboxylase (EC 4.1.1.37). Genes: hemE (HNO88_001172, A0A7W7NUU2)
  uroporphyrinogen III + 4 H(+) = coproporphyrinogen III + 4 CO2 [RHEA:19865]

Sub-pathway: protoporphyrin-IX from protoporphyrinogen-IX
Step 1 of 1. Genes: HNO88_001173 (A0A7W7K8W1)
  protoporphyrinogen IX + 3 A = protoporphyrin IX + 3 AH2 [RHEA:62000]
